Pathway: Pyrimidine metabolism - Macaca thibetana thibetana (Pere David's macaque)
KEGG pathway mthb00240
Organism: Macaca thibetana thibetana (Pere David's macaque) (Eukaryotes > Animals > Mammals > Primates)
Derived from the reference map by orthology, which does not show that the pathway is active here.
Class: Metabolism > Nucleotide metabolism

[Pyrimidine degradation, uracil => beta-alanine, thymine => 3-aminoisobutanoate (module M00046, complete in this genome)]
(1) Uracil <=> 5,6-Dihydrouracil. 5,6-Dihydrouracil + NADP+ <=> Uracil + NADPH + H+ (R00978, EC 1.3.1.2). Catalysed by dihydropyrimidine dehydrogenase (NADP+): DPYD (126964310).
(2) 5,6-Dihydrouracil <=> 3-Ureidopropionate. 5,6-Dihydrouracil + H2O <=> 3-Ureidopropionate (R02269, EC 3.5.2.2). Catalysed by dihydropyrimidinase: DPYS (126960882).
(3) 3-Ureidopropionate => beta-Alanine. 3-Ureidopropionate + H2O <=> beta-Alanine + CO2 + Ammonia (R00905, EC 3.5.1.6). Catalysed by beta-ureidopropionase: UPB1 (126929659).
(4) New starting compound: Thymine <=> (R)-5,6-Dihydrothymine. (R)-5,6-Dihydrothymine + NADP+ <=> Thymine + NADPH + H+ (R01415, EC 1.3.1.2). Catalysed by dihydropyrimidine dehydrogenase (NADP+): DPYD.
(5) (R)-5,6-Dihydrothymine <=> (R)-3-Ureidoisobutyrate. (R)-5,6-Dihydrothymine + H2O <=> (R)-3-Ureidoisobutyrate (R03055, EC 3.5.2.2). Catalysed by dihydropyrimidinase: DPYS.
(6) (R)-3-Ureidoisobutyrate => (R)-3-Amino-2-methylpropanoate. (R)-3-Ureidoisobutyrate + H2O <=> (R)-3-Amino-2-methylpropanoate + CO2 + Ammonia (R04666, EC 3.5.1.6). Catalysed by beta-ureidopropionase: UPB1.

[Pyrimidine deoxyribonucleotide biosynthesis, UDP => dTTP (module M00938, complete in this genome)]
(1) UDP => dUDP. dUDP + Thioredoxin disulfide + H2O <=> Thioredoxin + UDP (R02018, EC 1.17.4.1). Catalysed by ribonucleoside-diphosphate reductase subunit M1: RRM1 (126935035); ribonucleoside-diphosphate reductase subunit M2: RRM2 (126933789), RRM2B (126960886).
(2) dUDP <=> dUTP. ATP + dUDP <=> ADP + dUTP (R02331, EC 2.7.4.6). Catalysed by nucleoside-diphosphate kinase: 126937475, NME3 (126944759), NME4 (126944879), 126939625, 126939627, NME7 (126950762), 126953145, NME6 (126948742); adenylate/nucleoside-diphosphate kinase: AK9 (126952359).
(3) dUTP => dUMP. dUTP + H2O <=> dUMP + Diphosphate (R02100, EC 3.6.1.23). Catalysed by dUTP diphosphatase: DUT (126958705), 126941797.
(4) dUMP => dTMP. dUMP + 5,10-Methylenetetrahydrofolate <=> Dihydrofolate + dTMP (R02101, EC 2.1.1.45). Catalysed by thymidylate synthase: TYMS (126941296).
(5) dTMP => dTDP. ATP + dTMP <=> ADP + dTDP (R02094, EC 2.7.4.9). Catalysed by dTMP kinase: DTYMK (126932795).
(6) dTDP <=> dTTP. ATP + dTDP <=> ADP + dTTP (R02093, EC 2.7.4.6). Catalysed by nucleoside-diphosphate kinase: 126937475, NME3, NME4, 126939625, 126939627, NME7, 126953145, NME6; adenylate/nucleoside-diphosphate kinase: AK9.

[Pyrimidine ribonucleotide biosynthesis, UMP => UDP/UTP,CDP/CTP (module M00052, complete in this genome)]
(1) UMP <=> UDP. ATP + UMP <=> ADP + UDP (R00158, EC 2.7.4.14). Catalysed by UMP-CMP kinase: CMPK1 (126931210), 126960799; UMP-CMP kinase 2, mitochondrial: CMPK2 (126934172).
(2) UDP <=> UTP. ATP + UDP <=> ADP + UTP (R00156, EC 2.7.4.6). Catalysed by nucleoside-diphosphate kinase: 126937475, NME3, NME4, 126939625, 126939627, NME7, 126953145, NME6; adenylate/nucleoside-diphosphate kinase: AK9.
(3) UTP => CTP. ATP + UTP + Ammonia <=> ADP + Orthophosphate + CTP (R00571, EC 6.3.4.2). Catalysed by CTP synthase: CTPS2 (126946903), CTPS1 (126959508). Alternatively: ATP + UTP + L-Glutamine + H2O <=> ADP + Orthophosphate + CTP + L-Glutamate (R00573, EC 6.3.4.2). Catalysed by CTP synthase: CTPS2, CTPS1.
(4) CTP <=> CDP. ATP + CDP <=> ADP + CTP (R00570, EC 2.7.4.6). Catalysed by nucleoside-diphosphate kinase: 126937475, NME3, NME4, 126939625, 126939627, NME7, 126953145, NME6; adenylate/nucleoside-diphosphate kinase: AK9.

[Deoxyribonucleotide biosynthesis, ADP/GDP/CDP/UDP => dATP/dGTP/dCTP/dUTP (module M00053, complete in this genome)]
(1) ADP => dADP. dADP + Thioredoxin disulfide + H2O <=> Thioredoxin + ADP (R02017, EC 1.17.4.1). Catalysed by ribonucleoside-diphosphate reductase subunit M1: RRM1; ribonucleoside-diphosphate reductase subunit M2: RRM2, RRM2B.
(2) dADP => dATP. ATP + dADP <=> ADP + dATP (R01137, EC 2.7.4.6). Catalysed by nucleoside-diphosphate kinase: 126937475, NME3, NME4, 126939625, 126939627, NME7, 126953145, NME6; adenylate/nucleoside-diphosphate kinase: AK9.
(3) New starting compound: GDP => dGDP. dGDP + Thioredoxin disulfide + H2O <=> GDP + Thioredoxin (R02019, EC 1.17.4.1). Catalysed by ribonucleoside-diphosphate reductase subunit M1: RRM1; ribonucleoside-diphosphate reductase subunit M2: RRM2, RRM2B.
(4) dGDP => dGTP. ATP + dGDP <=> ADP + dGTP (R01857, EC 2.7.4.6). Catalysed by nucleoside-diphosphate kinase: 126937475, NME3, NME4, 126939625, 126939627, NME7, 126953145, NME6; adenylate/nucleoside-diphosphate kinase: AK9.
(5) New starting compound: CDP => dCDP. dCDP + Thioredoxin disulfide + H2O <=> Thioredoxin + CDP (R02024, EC 1.17.4.1). Catalysed by ribonucleoside-diphosphate reductase subunit M1: RRM1; ribonucleoside-diphosphate reductase subunit M2: RRM2, RRM2B.
(6) dCDP <=> dCTP. ATP + dCDP <=> ADP + dCTP (R02326, EC 2.7.4.6). Catalysed by nucleoside-diphosphate kinase: 126937475, NME3, NME4, 126939625, 126939627, NME7, 126953145, NME6; adenylate/nucleoside-diphosphate kinase: AK9.
(7) New starting compound: UDP => dUDP. Reaction R02018 (RRM1, RRM2, RRM2B), as in step 1 of module M00938.
(8) dUDP <=> dUTP. Reaction R02331 (126937475, NME3, NME4, 126939625, 126939627, NME7, 126953145, NME6, AK9), as in step 2 of module M00938.

[De novo pyrimidine biosynthesis, glutamine (+ PRPP) => UMP (module M00051, partly present)]
(1) L-Glutamine => Carbamoyl phosphate. 2 ATP + L-Glutamine + HCO3- + H2O <=> 2 ADP + Orthophosphate + L-Glutamate + Carbamoyl phosphate (R00575, EC 6.3.5.5). Catalysed by carbamoyl-phosphate synthase / aspartate carbamoyltransferase / dihydroorotase: CAD (126933727).
(2) Carbamoyl phosphate => N-Carbamoyl-L-aspartate. Carbamoyl phosphate + L-Aspartate <=> Orthophosphate + N-Carbamoyl-L-aspartate (R01397, EC 2.1.3.2). Catalysed by carbamoyl-phosphate synthase / aspartate carbamoyltransferase / dihydroorotase: CAD.
(3) N-Carbamoyl-L-aspartate <=> (S)-Dihydroorotate. (S)-Dihydroorotate + H2O <=> N-Carbamoyl-L-aspartate (R01993, EC 3.5.2.3). Catalysed by carbamoyl-phosphate synthase / aspartate carbamoyltransferase / dihydroorotase: CAD.
(4) (S)-Dihydroorotate <=> Orotate. (S)-Dihydroorotate + Quinone <=> Orotate + Hydroquinone (R01868, EC 1.3.5.2). Catalysed by dihydroorotate dehydrogenase: DHODH (126943746).
(5) Orotate + 5-Phospho-alpha-D-ribose 1-diphosphate <=> Orotidine 5'-phosphate. Orotidine 5'-phosphate + Diphosphate <=> Orotate + 5-Phospho-alpha-D-ribose 1-diphosphate (R01870, EC 2.4.2.10). Catalysed by uridine monophosphate synthetase: UMPS (126949128).
(6) Orotidine 5'-phosphate => UMP. Orotidine 5'-phosphate <=> UMP + CO2 (R00965, EC 4.1.1.23). Catalysed by uridine monophosphate synthetase: UMPS.

[Further reactions]
UMP => Uridine. UMP + H2O <=> Uridine + Orthophosphate (R00963, EC 3.1.3.5). Catalysed by 5'-nucleotidase: NT5C2 (126962748), NT5M (126938818), NT5DC4 (126933521), NT5C (126939262), NT5C1B (126934188), NT5C1A (126960090); 5'-nucleotidase: NT5E (126952950).
Uridine => UMP. ATP + Uridine <=> ADP + UMP (R00964, EC 2.7.1.48). Catalysed by uridine kinase: UCK1 (126937058), UCK2 (126941880), UCKL1 (126929621).
Uridine => UMP. UTP + Uridine <=> UDP + UMP (R00967). Catalysed by uridine kinase: UCK1, UCK2, UCKL1.
Uridine => UMP. GTP + Uridine <=> GDP + UMP (R00968, EC 2.7.1.48). Catalysed by uridine kinase: UCK1, UCK2, UCKL1.
Uridine => UMP. ITP + Uridine <=> IDP + UMP (R00970). Catalysed by uridine kinase: UCK1, UCK2, UCKL1.
Uridine <=> Uracil. Uridine + Orthophosphate <=> Uracil + alpha-D-Ribose 1-phosphate (R01876, EC 2.4.2.3). Catalysed by uridine phosphorylase: UPP2 (126932042), UPP1 (126951453).
Uridine => UMP. dGTP + Uridine <=> dGDP + UMP (R01880). Catalysed by uridine kinase: UCK1, UCK2, UCKL1.
Uridine => UMP. dTTP + Uridine <=> dTDP + UMP (R02097). Catalysed by uridine kinase: UCK1, UCK2, UCKL1.
Uridine => UMP. dCTP + Uridine <=> dCDP + UMP (R02327). Catalysed by uridine kinase: UCK1, UCK2, UCKL1.
Uridine => UMP. dUTP + Uridine <=> dUDP + UMP (R02332). Catalysed by uridine kinase: UCK1, UCK2, UCKL1.
UDP => UMP. UDP + H2O <=> UMP + Orthophosphate (R00155, EC 3.6.1.5, 3.6.1.6). Catalysed by apyrase: ENTPD8 (126936976), ENTPD3 (126948517); ectonucleoside triphosphate diphosphohydrolase 5/6: ENTPD5 (126959522), ENTPD6 (126929297); soluble calcium-activated nucleotidase 1: CANT1 (126939220); ectonucleoside triphosphate diphosphohydrolase 4: ENTPD4 (126961249).
dUMP => dUDP. ATP + dUMP <=> ADP + dUDP (R02098, EC 2.7.4.9). Catalysed by dTMP kinase: DTYMK.
dUMP => Deoxyuridine. dUMP + H2O <=> Deoxyuridine + Orthophosphate (R02102, EC 3.1.3.5, 3.1.3.89). Catalysed by 5'-nucleotidase: NT5C2, NT5M, NT5DC4, NT5C, NT5C1B, NT5C1A; 5'-deoxynucleotidase: HDDC2 (126953276); 5'-nucleotidase: NT5E.
Deoxyuridine => dUMP. ATP + Deoxyuridine <=> ADP + dUMP (R02099, EC 2.7.1.21). Catalysed by thymidine kinase: TK2 (126945023), TK1 (126939270).
Deoxyuridine <=> Uracil. Deoxyuridine + Orthophosphate <=> Uracil + 2-Deoxy-D-ribose 1-phosphate (R02484, EC 2.4.2.3, 2.4.2.4). Catalysed by uridine phosphorylase: UPP2, UPP1; thymidine phosphorylase: TYMP (126929443).
dTMP => Thymidine. dTMP + H2O <=> Thymidine + Orthophosphate (R01569, EC 3.1.3.5, 3.1.3.89). Catalysed by 5'-nucleotidase: NT5C2, NT5M, NT5DC4, NT5C, NT5C1B, NT5C1A; 5'-deoxynucleotidase: HDDC2; 5'-nucleotidase: NT5E.
Thymidine => dTMP. ATP + Thymidine <=> ADP + dTMP (R01567, EC 2.7.1.21). Catalysed by thymidine kinase: TK2, TK1.
Thymidine <=> Thymine + 2-Deoxy-D-ribose 1-phosphate. Thymidine + Orthophosphate <=> Thymine + 2-Deoxy-D-ribose 1-phosphate (R01570, EC 2.4.2.4). Catalysed by thymidine phosphorylase: TYMP.
dTDP => dTMP. dTDP + H2O <=> dTMP + Orthophosphate (R02092, EC 3.6.1.5). Catalysed by apyrase: ENTPD8, ENTPD3.
dTTP => dTDP. dTTP + H2O <=> dTDP + Orthophosphate (R02095, EC 3.6.1.5). Catalysed by apyrase: ENTPD8, ENTPD3.
dTTP => dTMP. dTTP + H2O <=> dTMP + Diphosphate (R11323, EC 3.6.1.9, 3.6.1.-). Catalysed by ectonucleotide pyrophosphatase/phosphodiesterase family member 1/3: ENPP1 (126952044), ENPP3 (126952045); putative bifunctional nucleoside triphosphate pyrophosphatase / methyltransferase: 126946848, 126947136.
UTP => UDP. UTP + H2O <=> UDP + Orthophosphate (R00159, EC 3.6.1.5). Catalysed by apyrase: ENTPD8, ENTPD3.
UTP => UMP. UTP + H2O <=> UMP + Diphosphate (R00662, EC 3.6.1.9, 3.6.1.-). Catalysed by ectonucleotide pyrophosphatase/phosphodiesterase family member 1/3: ENPP1, ENPP3; putative bifunctional nucleoside triphosphate pyrophosphatase / methyltransferase: 126946848, 126947136.
CTP => CMP. CTP + H2O <=> CMP + Diphosphate (R00515, EC 3.6.1.9, 3.6.1.-). Catalysed by ectonucleotide pyrophosphatase/phosphodiesterase family member 1/3: ENPP1, ENPP3; putative bifunctional nucleoside triphosphate pyrophosphatase / methyltransferase: 126946848, 126947136.
Cytidine => CMP. ATP + Cytidine <=> ADP + CMP (R00513, EC 2.7.1.48). Catalysed by uridine kinase: UCK1, UCK2, UCKL1.
CMP => Cytidine. CMP + H2O <=> Cytidine + Orthophosphate (R00511, EC 3.1.3.5, 3.1.3.91). Catalysed by 5'-nucleotidase: NT5C2, NT5M, NT5DC4, NT5C, NT5C1B, NT5C1A; 5'-nucleotidase: NT5E; 7-methylguanosine nucleotidase: NT5C3B (126938536), NT5C3A (126950101).
Cytidine => CMP. UTP + Cytidine <=> UDP + CMP (R00516). Catalysed by uridine kinase: UCK1, UCK2, UCKL1.
CMP <=> CDP. ATP + CMP <=> ADP + CDP (R00512, EC 2.7.4.14). Catalysed by UMP-CMP kinase: CMPK1, 126960799; UMP-CMP kinase 2, mitochondrial: CMPK2.
CDP => CMP. CDP + H2O <=> CMP + Orthophosphate (R00514, EC 3.6.1.5). Catalysed by apyrase: ENTPD8, ENTPD3.
dCTP => dCMP. dCTP + H2O <=> dCMP + Diphosphate (R01668, EC 3.6.1.12). Catalysed by dCTP diphosphatase: DCTPP1 (126944255).
dCMP => dUMP. dCMP + H2O <=> dUMP + Ammonia (R01663, EC 3.5.4.12). Catalysed by dCMP deaminase: DCTD (126955687).
dCMP => Deoxycytidine. dCMP + H2O <=> Deoxycytidine + Orthophosphate (R01664, EC 3.1.3.5, 3.1.3.89). Catalysed by 5'-nucleotidase: NT5C2, NT5M, NT5DC4, NT5C, NT5C1B, NT5C1A; 5'-deoxynucleotidase: HDDC2; 5'-nucleotidase: NT5E.
Deoxycytidine => dCMP. ATP + Deoxycytidine <=> ADP + dCMP (R01666, EC 2.7.1.74). Catalysed by deoxycitidine/deoxyadenosine/deoxyguanosine kinase: DCK (126955144).
dCMP <=> dCDP. ATP + dCMP <=> ADP + dCDP (R01665, EC 2.7.4.14). Catalysed by UMP-CMP kinase: CMPK1, 126960799; UMP-CMP kinase 2, mitochondrial: CMPK2.
2'-Deoxy-5-hydroxymethylcytidine-5'-diphosphate => 2'-Deoxy-5-hydroxymethylcytidine-5'-triphosphate. 2'-Deoxy-5-hydroxymethylcytidine-5'-diphosphate + ATP <=> 2'-Deoxy-5-hydroxymethylcytidine-5'-triphosphate + ADP (R00139, EC 2.7.4.6). Catalysed by nucleoside-diphosphate kinase: 126937475, NME3, NME4, 126939625, 126939627, NME7, 126953145, NME6.
Deoxycytidine => Deoxyuridine. Deoxycytidine + H2O <=> Deoxyuridine + Ammonia (R02485, EC 3.5.4.5). Catalysed by cytidine deaminase: CDA (126956441).
Cytidine => CMP. GTP + Cytidine <=> GDP + CMP (R00517, EC 2.7.1.48). Catalysed by uridine kinase: UCK1, UCK2, UCKL1.
Cytidine => CMP. dATP + Cytidine <=> dADP + CMP (R01548). Catalysed by uridine kinase: UCK1, UCK2, UCKL1.
Cytidine => Uridine. Cytidine + H2O <=> Uridine + Ammonia (R01878, EC 3.5.4.5). Catalysed by cytidine deaminase: CDA.
Cytidine => CMP. dGTP + Cytidine <=> dGDP + CMP (R02091). Catalysed by uridine kinase: UCK1, UCK2, UCKL1.
Cytidine => CMP. dCTP + Cytidine <=> dCDP + CMP (R02371). Catalysed by uridine kinase: UCK1, UCK2, UCKL1.
Cytidine => CMP. dUTP + Cytidine <=> dUDP + CMP (R02372). Catalysed by uridine kinase: UCK1, UCK2, UCKL1.
CTP => CDP. CTP + H2O <=> CDP + Orthophosphate (R00569, EC 3.6.1.5). Catalysed by apyrase: ENTPD8, ENTPD3.
P1,P4-Bis(5'-uridyl) tetraphosphate => UTP. P1,P4-Bis(5'-uridyl) tetraphosphate + H2O <=> UTP + UMP (R00969, EC 3.6.1.17). Catalysed by bis(5'-nucleosidyl)-tetraphosphatase: NUDT2 (126937430), 126963246.

[Compounds on the reference map, across all species]
UDP; DNA; RNA; CMP; CTP; L-Glutamine; UTP; Urea; beta-Alanine; UMP; Uracil; CDP; 5-Phospho-alpha-D-ribose 1-diphosphate; Carbamoyl phosphate; Thymine; Thymidine; 3-Oxopropanoate; dCMP; Orotate; Uridine; (S)-Dihydroorotate; dTDP; dTMP; dUMP; Cytosine; Malonate; 5,6-Dihydrouracil; N-Carbamoyl-L-aspartate; dCTP; dTTP; dUTP; Cytidine; Deoxyuridine; 2-Deoxy-D-ribose 1-phosphate; dCDP; Barbiturate; Deoxycytidine; 3',5'-Cyclic CMP; 3-Hydroxypropanoate; Orotidine 5'-phosphate; Pseudouridine 5'-phosphate; (R)-3-Amino-2-methylpropanoate; dUDP; 3'-UMP; Carbamate; Pseudouridine; Methylmalonate; 2',3'-Cyclic CMP; 2',3'-Cyclic UMP; 5-Methylcytosine; 3-Ureidopropionate; 5-Hydroxymethyldeoxycytidylate; 5-Methylbarbiturate; 3'-CMP; P1,P4-Bis(5'-uridyl) tetraphosphate; 2'-Deoxy-5-hydroxymethylcytidine-5'-diphosphate; 2'-Deoxy-5-hydroxymethylcytidine-5'-triphosphate; 3-Oxo-3-ureidopropanoate; (Z)-3-Ureidoacrylate peracid; (Z)-3-Peroxyaminoacrylate; Aminoacrylate; Ureidoacrylate; 3-Oxo-3-ureidoisobutyrate; (R)-5,6-Dihydrothymine; (R)-3-Ureidoisobutyrate; 3',5'-Cyclic UMP

[Modules complete in this genome]
Pyrimidine degradation, uracil => beta-alanine, thymine => 3-aminoisobutanoate (M00046)
Pyrimidine ribonucleotide biosynthesis, UMP => UDP/UTP,CDP/CTP (M00052)
Deoxyribonucleotide biosynthesis, ADP/GDP/CDP/UDP => dATP/dGTP/dCTP/dUTP (M00053)
Pyrimidine deoxyribonucleotide biosynthesis, UDP => dTTP (M00938)

[Related pathways]
Pentose phosphate pathway; Arginine biosynthesis; Alanine, aspartate and glutamate metabolism; Valine, leucine and isoleucine degradation; beta-Alanine metabolism
